Purine nucleoside salvage in Chryseobacterium bernardetii

Class: Purine metabolism. Proteins placed by automatic annotation (unreviewed entries).

Other members. Genes: EG339_02230 (A0A3G6TY96)
